Cell wall organisation > cellulose > cellulose synthase complex (CSC) > CSC components > class-A endo-1,4-beta-glucanase (KOR)
Dioscorea dumetorum, MapMan bin assignment (PLAZA 5.0)

Identifier: 21.1.1.1.2
Parent bin: Cell wall organisation > cellulose > cellulose synthase complex (CSC) > CSC components

Genes assigned to this bin (8):
DDU049G0016, DDU059G0438, DDU190G0018, DDU256G0456, DDU269G0002, DDU442G0009, DDU444G0136, DDU739G0169
